1-deoxy-D-xylulose 5-phosphate biosynthesis in Brevibacillus fluminis

Class: Metabolic intermediate biosynthesis. Proteins placed by automatic annotation (unreviewed entries).

Sub-pathway: 1-deoxy-D-xylulose 5-phosphate from D-glyceraldehyde 3-phosphate and pyruvate
Step 1 of 1: 1-deoxy-D-xylulose-5-phosphate synthase (EC 2.2.1.7). Genes: dxs (EDM56_25765, A0A3M8D1R6)
  D-glyceraldehyde 3-phosphate + pyruvate + H(+) = 1-deoxy-D-xylulose 5-phosphate + CO2 [RHEA:12605]
